Organism: Citrus clementina
Source: MapMan bin assignment (PLAZA 5.0)

Genes assigned to this bin (3):
- LOC18047872 (ETO1-like protein 1)
- LOC18039447 (ethylene-overproduction protein 1)
- LOC18035411 (ethylene-overproduction protein 1)

MapMan bin: Phytohormone action > ethylene > biosynthesis > regulatory substrate adaptor of CUL3-BTB E3 ubiquitin ligase (ETO)
Identifier: 11.5.1.3
Parent bin: Phytohormone action > ethylene > biosynthesis
